AGORA2 Citrobacter koseri ATCC BAA 895: Tetrahydrobiopterin metabolism
Organism: Citrobacter koseri ATCC BAA 895
3 reactions and 3 genes.

1. 6, 7-Dihydropteridine Reductase, EC 1.5.1.34
   6,7-dihydrobiopterin + H+ + NADH → NAD+ + 5,6,7,8-tetrahydrobiopterin  (cytosol)
   Genes: 6666666.58943.peg.2226

2. GTP Cyclohydrolase I, EC 3.5.4.16
   GTP + H2O → 7,8-dihydroneopterin 3-triphosphate(4-) + Formate + H+  (cytosol)
   Genes: 290338.8.544_1.peg or 290338.8.791_2.peg

3. NADPH:6, 7-Dihydropteridine Oxidoreductase Ec:1.5.1.34
   6,7-dihydrobiopterin + H+ + NADPH → NADP+ + 5,6,7,8-tetrahydrobiopterin  (cytosol)
   Genes: 6666666.58943.peg.2226